Folate biosynthesis in Rouxiella chamberiensis DSM 28324

Genome GCF_026967475.1 (Gammaproteobacteria); 5 of 9 orthologous groups present.

- FolE, GTP cyclohydrolase I (COG0302; EC 3.5.4.16): O1V66_RS11425 (WP_045046322.1, 223 aa)
- FolB, Dihydroneopterin aldolase (COG1539; EC 4.1.2.25): O1V66_RS20220 (WP_269127981.1, 120 aa)
- FolP, Dihydropteroate synthase (COG0294; EC 2.5.1.15): O1V66_RS19595 (WP_045049014.1, 278 aa)
- FolC, Folylpolyglutamate synthase/Dihydrofolate synthase (COG0285; EC 6.3.2.12;EC 6.3.2.17): O1V66_RS02015 (WP_269128054.1, 425 aa)
- FolA, Dihydrofolate reductase (COG0262; EC 1.5.1.3): O1V66_RS04375 (WP_045047008.1, 175 aa), O1V66_RS09860 (WP_269128291.1, 175 aa), O1V66_RS14565 (WP_045048459.1, 162 aa)
Not found in this genome: FolE2 (COG1469), NIF3 (COG0327), PhoA (COG1785), FolK (COG0801)
